A KEGG organism pathway
Organism: Mycolicibacterium goodii (Prokaryotes > Bacteria > Actinomycetota > Mycolicibacterium)
Derived from the reference map by orthology, which does not show that the pathway is active here.

Reactions:
* UDP-N-acetyl-alpha-D-glucosamine => UDP-N-acetyl-3-(1-carboxyvinyl)-D-glucosamine. Phosphoenolpyruvate + UDP-N-acetyl-alpha-D-glucosamine <=> UDP-N-acetyl-3-(1-carboxyvinyl)-D-glucosamine + Orthophosphate (R00660, EC 2.5.1.7). Catalysed by UDP-N-acetylglucosamine 1-carboxyvinyltransferase: AFA91_15850.
* UDP-N-acetyl-3-(1-carboxyvinyl)-D-glucosamine => UDP-N-acetylmuramate. UDP-N-acetylmuramate + NAD+ <=> UDP-N-acetyl-3-(1-carboxyvinyl)-D-glucosamine + NADH + H+ (R03191, EC 1.3.1.98). Catalysed by UDP-N-acetylmuramate dehydrogenase: murB (AFA91_00630).
* UDP-N-acetylmuramate => UDP-N-acetylmuramoyl-L-alanine. ATP + UDP-N-acetylmuramate + L-Alanine <=> ADP + Orthophosphate + UDP-N-acetylmuramoyl-L-alanine (R03193, EC 6.3.2.8). Catalysed by UDP-N-acetylmuramate--alanine ligase: AFA91_18970.
* UDP-N-acetylmuramoyl-L-alanine => UDP-N-acetylmuramoyl-L-alanyl-D-glutamate. ATP + UDP-N-acetylmuramoyl-L-alanine + D-Glutamate <=> ADP + Orthophosphate + UDP-N-acetylmuramoyl-L-alanyl-D-glutamate (R02783, EC 6.3.2.9). Catalysed by UDP-N-acetylmuramoylalanine--D-glutamate ligase: murD (AFA91_18955).
* UDP-N-acetylmuramoyl-L-alanyl-gamma-D-glutamyl-L-lysine + D-Alanyl-D-alanine => UDPMurNAc(oyl-L-Ala-D-gamma-Glu-L-Lys-D-Ala-D-Ala). ATP + UDP-N-acetylmuramoyl-L-alanyl-gamma-D-glutamyl-L-lysine + D-Alanyl-D-alanine <=> ADP + Orthophosphate + UDPMurNAc(oyl-L-Ala-D-gamma-Glu-L-Lys-D-Ala-D-Ala) (R04573, EC 6.3.2.10). Catalysed by UDP-N-acetylmuramoyl-tripeptide--D-alanyl-D-alanine ligase: AFA91_18945.
* UDPMurNAc(oyl-L-Ala-D-gamma-Glu-L-Lys-D-Ala-D-Ala) + di-trans,poly-cis-Undecaprenyl phosphate => MurAc(oyl-L-Ala-D-gamma-Glu-L-Lys-D-Ala-D-Ala)-diphospho-undecaprenol. UDPMurNAc(oyl-L-Ala-D-gamma-Glu-L-Lys-D-Ala-D-Ala) + di-trans,poly-cis-Undecaprenyl phosphate <=> UMP + MurAc(oyl-L-Ala-D-gamma-Glu-L-Lys-D-Ala-D-Ala)-diphospho-undecaprenol (R05629, EC 2.7.8.13). Catalysed by phospho-N-acetylmuramoyl-pentapeptide-transferase: AFA91_18950.
* MurAc(oyl-L-Ala-D-gamma-Glu-L-Lys-D-Ala-D-Ala)-diphospho-undecaprenol => Undecaprenyl-diphospho-N-acetylmuramoyl-(N-acetylglucosamine)-L-alanyl-gamma-D-glutamyl-L-lysyl-D-alanyl-D-alanine. MurAc(oyl-L-Ala-D-gamma-Glu-L-Lys-D-Ala-D-Ala)-diphospho-undecaprenol + UDP-N-acetyl-alpha-D-glucosamine <=> Undecaprenyl-diphospho-N-acetylmuramoyl-(N-acetylglucosamine)-L-alanyl-gamma-D-glutamyl-L-lysyl-D-alanyl-D-alanine + UDP (R05662, EC 2.4.1.227). Catalysed by UDP-N-acetylglucosamine--N-acetylmuramyl-(pentapeptide) pyrophosphoryl-undecaprenol N-acetylglucosamine transferase: AFA91_18965.
* Undecaprenyl-diphospho-N-acetylmuramoyl-(N-acetylglucosamine)-L-alanyl-gamma-D-glutamyl-L-lysyl-D-alanyl-D-alanine => Undecaprenyl-diphospho-N-acetylmuramoyl-(N-acetylglucosamine)-L-alanyl-D-isoglutaminyl-L-lysyl-D-alanyl-D-alanine. ATP + Undecaprenyl-diphospho-N-acetylmuramoyl-(N-acetylglucosamine)-L-alanyl-gamma-D-glutamyl-L-lysyl-D-alanyl-D-alanine + Ammonia <=> ADP + Orthophosphate + Undecaprenyl-diphospho-N-acetylmuramoyl-(N-acetylglucosamine)-L-alanyl-D-isoglutaminyl-L-lysyl-D-alanyl-D-alanine (R05030, EC 6.3.5.13). Catalysed by lipid II isoglutaminyl synthase (glutamine-hydrolysing): AFA91_03580; lipid II isoglutaminyl synthase (glutamine-hydrolysing): AFA91_03575.
* UDP-N-acetylmuramoyl-L-alanyl-D-glutamate => UDP-N-acetylmuramoyl-L-alanyl-gamma-D-glutamyl-meso-2,6-diaminopimelate. ATP + UDP-N-acetylmuramoyl-L-alanyl-D-glutamate + meso-2,6-Diaminoheptanedioate <=> ADP + Orthophosphate + UDP-N-acetylmuramoyl-L-alanyl-gamma-D-glutamyl-meso-2,6-diaminopimelate (R02788, EC 6.3.2.13). Catalysed by UDP-N-acetylmuramoyl-L-alanyl-D-glutamate--2,6-diaminopimelate ligase: AFA91_18940.
* UDP-N-acetylmuramoyl-L-alanyl-gamma-D-glutamyl-meso-2,6-diaminopimelate + D-Alanyl-D-alanine => UDP-N-acetylmuramoyl-L-alanyl-D-glutamyl-6-carboxy-L-lysyl-D-alanyl-D-alanine. ATP + UDP-N-acetylmuramoyl-L-alanyl-gamma-D-glutamyl-meso-2,6-diaminopimelate + D-Alanyl-D-alanine <=> ADP + Orthophosphate + UDP-N-acetylmuramoyl-L-alanyl-D-glutamyl-6-carboxy-L-lysyl-D-alanyl-D-alanine (R04617, EC 6.3.2.10). Catalysed by UDP-N-acetylmuramoyl-tripeptide--D-alanyl-D-alanine ligase: AFA91_18945.
* UDP-N-acetylmuramoyl-L-alanyl-D-glutamyl-6-carboxy-L-lysyl-D-alanyl-D-alanine + di-trans,poly-cis-Undecaprenyl phosphate => Undecaprenyl-diphospho-N-acetylmuramoyl-L-alanyl-D-glutamyl-meso-2,6-diaminopimeloyl-D-alanyl-D-alanine. UDP-N-acetylmuramoyl-L-alanyl-D-glutamyl-6-carboxy-L-lysyl-D-alanyl-D-alanine + di-trans,poly-cis-Undecaprenyl phosphate <=> UMP + Undecaprenyl-diphospho-N-acetylmuramoyl-L-alanyl-D-glutamyl-meso-2,6-diaminopimeloyl-D-alanyl-D-alanine (R05630, EC 2.7.8.13). Catalysed by phospho-N-acetylmuramoyl-pentapeptide-transferase: AFA91_18950.
* Undecaprenyl-diphospho-N-acetylmuramoyl-L-alanyl-D-glutamyl-meso-2,6-diaminopimeloyl-D-alanyl-D-alanine => Undecaprenyl-diphospho-N-acetylmuramoyl-(N-acetylglucosamine)-L-alanyl-D-glutamyl-meso-2,6-diaminopimeloyl-D-alanyl-D-alanine. Undecaprenyl-diphospho-N-acetylmuramoyl-L-alanyl-D-glutamyl-meso-2,6-diaminopimeloyl-D-alanyl-D-alanine + UDP-N-acetyl-alpha-D-glucosamine <=> Undecaprenyl-diphospho-N-acetylmuramoyl-(N-acetylglucosamine)-L-alanyl-D-glutamyl-meso-2,6-diaminopimeloyl-D-alanyl-D-alanine + UDP (R05032, EC 2.4.1.227). Catalysed by UDP-N-acetylglucosamine--N-acetylmuramyl-(pentapeptide) pyrophosphoryl-undecaprenol N-acetylglucosamine transferase: AFA91_18965.
* UDP-N-acetyl-3-(1-carboxyvinyl)-D-glucosamine => UDP-N-acetylmuramate. UDP-N-acetylmuramate + NADP+ <=> UDP-N-acetyl-3-(1-carboxyvinyl)-D-glucosamine + NADPH + H+ (R03192, EC 1.3.1.98). Catalysed by UDP-N-acetylmuramate dehydrogenase: murB.
* D-Alanine <=> D-Alanyl-D-alanine. ATP + 2 D-Alanine <=> ADP + Orthophosphate + D-Alanyl-D-alanine (R01150, EC 6.3.2.4). Catalysed by D-alanine-D-alanine ligase: AFA91_27515.
* di-trans,poly-cis-Undecaprenyl diphosphate => di-trans,poly-cis-Undecaprenyl phosphate. di-trans,poly-cis-Undecaprenyl diphosphate + H2O <=> di-trans,poly-cis-Undecaprenyl phosphate + Orthophosphate (R05627, EC 3.6.1.27). Catalysed by undecaprenyl-diphosphatase: AFA91_19130.

Other genes on the map:
* AFA91_07045: cell division protein FtsW [K03588; EC 2.4.99.28]
* AFA91_18960: cell division protein FtsW [K03588; EC 2.4.99.28]
* AFA91_18935: cell division protein FtsI [K03587; EC 3.4.16.4]
* AFA91_07040: penicillin-binding protein [K05364]
* AFA91_27325: D-alanyl-D-alanine carboxypeptidase [K07258; EC 3.4.16.4]
* AFA91_27330: D-alanyl-D-alanine carboxypeptidase [K07258; EC 3.4.16.4]
* AFA91_30645: D-alanyl-D-alanine carboxypeptidase [K07258; EC 3.4.16.4]
* AFA91_10155: D-alanyl-D-alanine carboxypeptidase [K07259; EC 3.4.16.4, 3.4.21.-]
* AFA91_06360: peptidase M15 [K07260; EC 3.4.17.14]
* AFA91_29420: peptidase [K07260; EC 3.4.17.14]

This pathway is Peptidoglycan biosynthesis - Mycolicibacterium goodii.
KEGG pathway mgo00550
Class: Metabolism > Glycan biosynthesis and metabolism

Peptidoglycan is a macromolecule made of long aminosugar strands cross-linked by short peptides. It forms the cell wall in bacteria surrounding the cytoplasmic membrane. The glycan strands are typically comprised of repeating N-acetylglucosamine (GlcNAc) and N-acetylmuramic acid (MurNAc) disaccharides. Each MurNAc is linked to a peptide of three to five amino acid residues. Disaccharide subunits are first assembled on the cytoplasmic side of the bacterial membrane on a polyisoprenoid anchor (lipid I and II). Polymerization of disaccharide subunits by transglycosylases and cross-linking of glycan strands by transpeptidases occur on the other side of the membrane. Bacterial cell wall biosynthesis inhibitors form a major class of antibiotics.
